# acetylcholine signaling pathway via muscarinic acetylcholine receptor

Organism: Chlorocebus sabaeus
Source: Rat Genome Database Pathway Ontology annotations
Evidence codes: ISO sequence orthology

Acetylcholine signaling via the metabotropic muscarinic receptors exerts important roles in the central and peripheral nervous system, the autonomic nervous system and also in non-neuronal cells. The five G protein-coupled receptors can be classified according to the G proteins they engage. Receptors M1, M3 and M5 predominantly couple to Galphaq whereas receptors M2 and M4 predominantly couple to Galphai-mediated pathways. The signaling effects can be either excitatory or inhibitory.

Genes annotated directly (9):
- ACHE (acetylcholinesterase (Yt blood group)): ISO PMID:17786266
- CHAT (choline O-acetyltransferase): ISO PMID:23677775
- GRK2 (G protein-coupled receptor kinase 2): ISO PMID:23759942
- GRK5 (G protein-coupled receptor kinase 5): ISO PMID:19478075
- RGS2 (regulator of G protein signaling 2): ISO PMID:22685433
- RGS4 (regulator of G protein signaling 4): ISO PMID:22685433
- RGS6 (regulator of G protein signaling 6): ISO PMID:22685433
- SLC18A3 (solute carrier family 18 member A3): ISO PMID:23677775
- SLC5A7 (solute carrier family 5 member 7): ISO PMID:23677775

Further genes annotated to more specific terms (10):
CHRM2 GNA14 GNA11 CHRM3 GNAQ GNAI1 GNAI2 CHRM4 CHRM5 CHRM1

Identifier: PW:0000843
Parent terms: is a acetylcholine signaling pathway
Child terms with annotated genes: acetylcholine signaling pathway via muscarinic acetylcholine receptors engaging G alphaq protein family (6); acetylcholine signaling pathway via muscarinic acetylcholine receptors engaging G alphai protein family (4)
